Chromatin organisation > histone chaperone activities > FACT histone chaperone complex > component SSRP
Marchantia polymorpha, MapMan bin assignment (MapMan store resource 538)

Identifier: 12.2.2.2
Parent bin: Chromatin organisation > histone chaperone activities > FACT histone chaperone complex

Genes assigned to this bin (1):
- mapoly0030s0009
